Organism: Pygoscelis adeliae. Proteins placed by automatic annotation (unreviewed entries).

Other members. Genes: AS28_15141 (A0A093P748)

Pathway: bile acid biosynthesis (lipid metabolism) in Pygoscelis adeliae.
